A KEGG organism pathway
Organism: Staphylococcus xylosus SMQ-121 (Prokaryotes > Bacteria > Bacilli > Staphylococcus)
The steps and any description are KEGG's general ones. This genome's genes are matched to them by orthology.

## Reaction sequence 1
1. L-Ornithine <=> D-Ornithine (R00672, EC 5.1.1.12). Catalysed by ornithine racemase: SXYLSMQ121_0740.
2. D-Ornithine + Citrate => N5-Citryl-D-ornithine. D-Ornithine + Citrate + ATP <=> N5-Citryl-D-ornithine + AMP + Diphosphate (R12353, EC 6.3.2.58). Catalysed by D-ornithine---citrate ligase: SXYLSMQ121_0737.
3. N5-Citryl-D-ornithine + Citrate => Staphyloferrin A. N5-Citryl-D-ornithine + Citrate + ATP <=> Staphyloferrin A + AMP + Diphosphate (R12354, EC 6.3.2.57). Catalysed by staphyloferrin A synthase: SXYLSMQ121_0739.

The pathway described above: Biosynthesis of various siderophores - Staphylococcus xylosus SMQ-121
KEGG pathway sxl00975
Class: Metabolism > Biosynthesis of other secondary metabolites

## Modules complete in this genome
- Staphyloferrin A biosynthesis, L-ornithine => staphyloferrin A (M00876)
